L-valine biosynthesis in Bradyrhizobium lablabi

Class: Amino-acid biosynthesis. Proteins placed by automatic annotation (unreviewed entries).

Sub-pathway: L-valine from pyruvate
Step 1 of 4: acetolactate synthase (EC 2.2.1.6). Genes: CQ14_36525 (A0A0R3MQR4), CQ14_36515 (A0A0R3MVJ1), SAMN05444159_2128 (A0A1M6NV47), SAMN05444159_2130 (A0A1M6NVC5)
  2 pyruvate + H(+) = (2S)-2-acetolactate + CO2 [RHEA:25249]
Step 2 of 4: ketol-acid reductoisomerase (NADP(+)) (EC 1.1.1.86); ketol-acid reductoisomerase [NAD(P)(+)] (EC 1.1.1.383). Genes: ilvC (CQ14_36495, A0A0R3MQG2), ilvC (SAMN05444159_2124, A0A1M6NV63)
  (2R)-2,3-dihydroxy-3-methylbutanoate + NADP(+) = (2S)-2-acetolactate + NADPH + H(+) [RHEA:22068]
  (2R,3R)-2,3-dihydroxy-3-methylpentanoate + NADP(+) = (S)-2-ethyl-2-hydroxy-3-oxobutanoate + NADPH + H(+) [RHEA:13493]
Step 3 of 4: dihydroxy-acid dehydratase (EC 4.2.1.9). Genes: ilvD (CQ14_27655, A0A0R3M8Q8), ilvD (CQ14_25300, A0A0R3MFD5), ilvD (SAMN05444159_7400, A0A1M7F7B8)
  (2R)-2,3-dihydroxy-3-methylbutanoate = 3-methyl-2-oxobutanoate + H2O [RHEA:24809]
  (2R,3R)-2,3-dihydroxy-3-methylpentanoate = (S)-3-methyl-2-oxopentanoate + H2O [RHEA:27694]
Step 3 of 4: dihydroxy-acid dehydratase (EC 4.2.1.9). Genes: ilvD (SAMN05444159_5969, A0A1M7AVF3)
  (2R,3R)-2,3-dihydroxy-3-methylpentanoate = (S)-3-methyl-2-oxopentanoate + H2O [RHEA:27694]
  (2R)-2,3-dihydroxy-3-methylbutanoate = 3-methyl-2-oxobutanoate + H2O [RHEA:24809]
Step 4 of 4: branched-chain-amino-acid transaminase (EC 2.6.1.42). Genes: SAMN05444159_5298 (A0A1M6YQ28)
  L-leucine + 2-oxoglutarate = 4-methyl-2-oxopentanoate + L-glutamate [RHEA:18321]
  L-isoleucine + 2-oxoglutarate = (S)-3-methyl-2-oxopentanoate + L-glutamate [RHEA:24801]
  L-valine + 2-oxoglutarate = 3-methyl-2-oxobutanoate + L-glutamate [RHEA:24813]
Step 4 of 4: branched-chain-amino-acid transaminase (EC 2.6.1.42). Genes: ilvE (CQ14_34105, A0A0R3NAW6)
  L-isoleucine + 2-oxoglutarate = (S)-3-methyl-2-oxopentanoate + L-glutamate [RHEA:24801]
  L-leucine + 2-oxoglutarate = 4-methyl-2-oxopentanoate + L-glutamate [RHEA:18321]
  L-valine + 2-oxoglutarate = 3-methyl-2-oxobutanoate + L-glutamate [RHEA:24813]
